Organism: Pseudodesulfovibrio piezophilus C1TLV30. Proteins placed by automatic annotation (unreviewed entries).

Member: glycerol-3-phosphate dehydrogenase [NAD(P)(+)] (EC 1.1.1.94); glycerol-3-phosphate dehydrogenase (NAD(+)) (EC 1.1.1.8). Genes: gpsA (BN4_11714, M1WQH1)
  sn-glycerol 3-phosphate + NAD(+) = dihydroxyacetone phosphate + NADH + H(+) [RHEA:11092]
  sn-glycerol 3-phosphate + NADP(+) = dihydroxyacetone phosphate + NADPH + H(+) [RHEA:11096]

Pathway: glycerophospholipid metabolism (membrane lipid metabolism) in Pseudodesulfovibrio piezophilus C1TLV30.
